Dimethylallyl diphosphate biosynthesis in Abrus precatorius

Class: Isoprenoid biosynthesis. Proteins placed by automatic annotation (unreviewed entries).

Other members. Genes: LOC113863944 (A0A8B8LBD9)
